Exchange and demand reactions in Sphaerochaeta pleomorpha str Grapes
Subsystem of EMBL GEMs Sphaerochaeta pleomorpha str Grapes, a genome-scale metabolic model of Sphaerochaeta pleomorpha str Grapes. It holds 147 reactions.

Boundary reactions, extracellular space, both ways: (R)-Propane-1,2-diol; (S)-Propane-1,2-diol; D-Glucose; H2O; H+; 2-Phosphoglycolate; L-Leucine; 3'-AMP; 3'-cmp; 3'-GMP; 3'-UMP; 4-Aminobenzoate; L-Alanine; Chloride; L-alanine-D-glutamate-meso-2,6-diaminoheptanedioate-D-alanine; 5-Dehydro-D-gluconate; Dextrin; L-Arabinose; Acetaldehyde; N-Acetylneuraminate; Phosphate; Riboflavin; Ammonium; Adenine; L-Malate; D-Alanyl-D-alanine; D-Alanine; L-Glutamine; Glycine; L-Threonine; L-Arginine; Cys-Gly; Maltose; N-Acetyl-D-glucosamine(anhydrous)N-Acetylmuramic acid; D Arabinose; Fe3+; L-Lysine; L-Aspartate; L-Phenylalanine; Arsenite; Arsenate; Potassium; L-Proline; Cellobiose; R R 2 3 Butanediol; Calcium; Choline sulfate; N,N'-diacetylchitobiose; Magnesium; Mn2+; Co2+; Zinc; Succinate; CO2; Coenzyme A; Core oligosaccharide lipid A; Cytosine; Cu2+; O2; L-Glutamate; Decanoate (n-C10:0); 2-Dehydro-3-deoxy-D-gluconate; Deoxyribose; D-Serine; 1-deoxy-D-xylulose; D-Galacturonate; Tetradecanoate (n-C14:0); Ethanolamine; Fe2+; D-Fructose; L-Fucose; D-Glucose 1-phosphate; Sn-Glycero-3-phosphocholine; Sn-Glycero-3-phosphoethanolamine; Glycerophosphoserine; Alpha-D-Galactose 1-phosphate; D-Galactose; D Galactarate; D-Galactarate; Galactitol; Reduced glutathione; D-Gluconate; D-Glucarate; Beta-1,3/1,4-glucan (Barley, n=6, Glc beta1->3,4 Glc); Beta-1,3/1,4-glucan (Barley, n=4, Glc beta1->3,4 Glc); Glycerol 3-phosphate; D-Glyceraldehyde; Glycine betaine; Glycerol 2-phosphate; Glycogen; Oxidized glutathione; Hydrogen peroxide; Guanine; Hydrogen sulfide; L-Histidine; 4-Hydroxyphenylacetate; Hypoxanthine; Taurine; Indole 3 acetaldehyde; L-Isoleucine; Indole; KDO(2)-lipid IV(A); Lactose; Lipoate; L-Lactate; Laminaribiose; L-Lyxose; Maltoheptaose; D-Mannose; Mannotetraose; Melibiose; L-Methionine; Molybdate; Undecaprenyl-diphospho-N-acetylmuramoyl-(N-acetylglucosamine)-L-ala-D-glu-meso-2,6-diaminopimeloyl-D-ala-D-ala; Undecaprenyl diphosphate; NMN; Nicotinamide; Nitrite; Nitrate; Propionate (n-C3:0); L-Prolinylglycine; Putrescine; Pyridoxine; Sulfate; L-Valine; Raffinose; Spermidine; Urea; D-Ribose; L-Rhamnose; Salmochelin-S4-Fe-III; Salmochelin-S4; D-Sorbitol; Sulfur; Thiamin; Trehalose; Trithionate; Undecaprenyl phosphate; Uracil; Xanthine; Xylan (4 backbone units, 1 glcur side chain); Xylotriose; D-Xylose; Xylobiose.

Boundary reactions, cytosol, leaves the system: 5'-deoxyribose; Lipoate (protein bound); Molybdate.